Organism: Celeribacter neptunius. Proteins placed by automatic annotation (unreviewed entries).

Sub-pathway: (S)-malate from isocitrate
Step 2 of 2: malate synthase (EC 2.3.3.9). Genes: glcB (SAMN04487991_0244, A0A1I3J5R8)
  glyoxylate + acetyl-CoA + H2O = (S)-malate + CoA + H(+) [RHEA:18181]

Pathway: glyoxylate cycle (carbohydrate metabolism) in Celeribacter neptunius.
